Organism: Nocardiopsis metallicus. Proteins placed by automatic annotation (unreviewed entries).

Sub-pathway: L-kynurenine from L-tryptophan
Step 1 of 2: tryptophan 2,3-dioxygenase (EC 1.13.11.11). Genes: kynA (HNR07_000287, A0A840VXJ4)
  L-tryptophan + O2 = N-formyl-L-kynurenine [RHEA:24536]

Pathway: L-tryptophan degradation via kynurenine pathway (amino-acid degradation) in Nocardiopsis metallicus.
